Disease: mandibuloacral dysplasia type A lipodystrophy
Species: Mus musculus
Database: Rat Genome Database disease ontology annotations
Description: A mandibuloacral dysplasia that has material basis in homozygous or compound heterozygous mutation in the gene encoding lamin A/C (LMNA) on chromosome 1q22 and that is characterized by growth retardation, craniofacial anomalies with mandibular hypoplasia, skeletal abnormalities with progressive osteolysis of the distal phalanges and clavicles, and pigmentary skin changes. The lipodystrophy is characterized by a marked acral loss of fatty tissue with normal or increased fatty tissue in the neck and trunk.
Identifier: DOID:0081128
Synonyms: Craniomandibular Dermatodysostosis; lipodystrophy type A associated with mandibuloacral dysplasia; MADA; mandibuloacral dysplasia with type A lipodystrophy; mandibuloacral dysplasia with type A lipodystrophy, atypical
Parent terms: is a mandibuloacral dysplasia; is a lipodystrophy; is a Acro-Osteolysis
Evidence codes: ISO sequence orthology

Genes annotated directly (2):
- Lmna (lamin A): ISO from OMIM; ISO from ClinVar PMID:10080180; ISO from CTD PMID:12788894; 1 more
- Mmp9 (matrix metallopeptidase 9): ISO from CTD PMID:18554282
